# Neurl3
Organism: Rattus norvegicus (translated from human by orthology)
Evidence: text mining, prediction, high-throughput screens or automatic expansion of pathway diagrams; not curated as such by hand
Identifier: Q5M870
Protein name: E3 ubiquitin-protein ligase NEURL3

Text-mined or predicted regulation:
- Transcription factors without a cited paper, each regulates transcription of Neurl3: A0A8I5ZMQ8 [ENCODE-proximal, PAZAR, DoRothEA confidence D]; A6K2T4, Nfkb1 [ReMap, DoRothEA confidence D]; Foxa1, Hnf4a, Prdm14, Tfap2c [PAZAR, DoRothEA confidence D]; Nfkb2 [ARACNe-GTEx, HOCOMOCO, JASPAR, ReMap, DoRothEA confidence B]; Rad21 [ENCODE-proximal]; Relb [HOCOMOCO, ReMap, DoRothEA confidence C]